UDP-alpha-D-xylose biosynthesis in Algoriphagus hitonicola

Class: Nucleotide-sugar biosynthesis. Proteins placed by automatic annotation (unreviewed entries).

Other members. Genes: SAMN04487988_11772 (A0A1I2XBG2), SAMN04487988_1229 (A0A1I2XR75)
